Organism: Vibrio mimicus. Proteins placed by automatic annotation (unreviewed entries).

Sub-pathway: glycine from L-threonine
Step 1 of 2: L-threonine 3-dehydrogenase (EC 1.1.1.103). Genes: tdh (AL544_001415, A0A1D8SI03)
  L-threonine + NAD(+) = (2S)-2-amino-3-oxobutanoate + NADH + H(+) [RHEA:13161]
Step 2 of 2: glycine C-acetyltransferase (EC 2.3.1.29). Genes: kbl (AL544_001410, A0A2J9VIQ9)
  glycine + acetyl-CoA = (2S)-2-amino-3-oxobutanoate + CoA [RHEA:20736]

Pathway: L-threonine degradation via oxydo-reductase pathway (amino-acid degradation) in Vibrio mimicus.
